Non-phosphorylated Entner-Doudoroff pathway in Pseudoglutamicibacter albus UMB0715

Genome GCF_002871855.1 (Actinomycetota); 3 of 11 orthologous groups present.

- Gdh, Glucose 1-dehydrogenase (COG1063; EC 1.1.1.47): CJ193_RS04115 (WP_101629835.1, 359 aa), CJ193_RS07160 (WP_101630459.1, 348 aa)
- Gld, Glucose 1-dehydrogenase (COG2303; EC 1.1.5.9): CJ193_RS03965 (WP_101629850.1, 526 aa)
- Gad, Gluconate dehydratase (COG4948; EC 4.2.1.39): CJ193_RS06960 (WP_101630455.1, 341 aa)
Not found in this genome: Gnl (COG3386), GntK (COG3265), GntF (COG1070), CutA (COG1529), CutB (COG1319), CutC (COG2080), GckA (COG2379), GarK (COG1929)
